Histidine metabolism in Kineosphaera limosa NBRC 100340
Subsystem of EMBL GEMs Kineosphaera limosa NBRC 100340, a genome-scale metabolic model of Kineosphaera limosa NBRC 100340. It holds 17 reactions and 17 genes.
The model file names no subsystems; reactions are grouped by the subsystem or pathway that their identifiers have in BiGG, VMH, KEGG or MetaCyc, so a group may be only a fragment of its pathway.

1. Allantoate amidinohydrolase  reversible (ALLTAHr), EC 3.5.3.4
   Allantoate + H2O <-> (-)-Ureidoglycolate + Urea  (cytosol)

2. Phosphoribosylpyrophosphate synthetase (PRPPS), EC 2.7.6.1
   ATP + Alpha-D-Ribose 5-phosphate <-> AMP + H+ + 5-Phospho-alpha-D-ribose 1-diphosphate  (cytosol)
   Genes: WP_006590534.1

3. ATP phosphoribosyltransferase (ATPPRT), EC 2.4.2.17
   ATP + 5-Phospho-alpha-D-ribose 1-diphosphate -> Diphosphate + 1-(5-Phosphoribosyl)-ATP  (cytosol)
   Genes: WP_006593049.1

4. Phosphoribosyl-ATP pyrophosphatase (PRATPP), EC 3.6.1.31
   H2O + 1-(5-Phosphoribosyl)-ATP -> H+ + Diphosphate + 1-(5-Phosphoribosyl)-AMP  (cytosol)
   Genes: WP_006593048.1

5. Phosphoribosyl-AMP cyclohydrolase (PRAMPC), EC 3.5.4.19
   H2O + 1-(5-Phosphoribosyl)-AMP -> 1-(5-Phosphoribosyl)-5-[(5-phosphoribosylamino)methylideneamino]imidazole-4-carboxamide  (cytosol)
   Genes: WP_083875837.1

6. 1-(5-phosphoribosyl)-5-[(5-phosphoribosylamino)methylideneamino)imidazole-4-carboxamide isomerase (PRMICI), EC 5.3.1.16
   1-(5-Phosphoribosyl)-5-[(5-phosphoribosylamino)methylideneamino]imidazole-4-carboxamide <-> 5-[(5-phospho-1-deoxyribulos-1-ylamino)methylideneamino]-1-(5-phosphoribosyl)imidazole-4-carboxamide  (cytosol)
   Genes: WP_006592808.1

7. Imidazole-glycerol-3-phosphate synthase (IG3PS), EC 4.1.3.-
   L-Glutamine + 5-[(5-phospho-1-deoxyribulos-1-ylamino)methylideneamino]-1-(5-phosphoribosyl)imidazole-4-carboxamide -> 5-Amino-1-(5-Phospho-D-ribosyl)imidazole-4-carboxamide + D-erythro-1-(Imidazol-4-yl)glycerol 3-phosphate + L-Glutamate + H+  (cytosol)
   Genes: WP_006593067.1

8. Imidazoleglycerol-phosphate dehydratase (IGPDH), EC 4.2.1.19
   D-erythro-1-(Imidazol-4-yl)glycerol 3-phosphate -> H2O + 3-(Imidazol-4-yl)-2-oxopropyl phosphate  (cytosol)
   Genes: WP_006592811.1

9. Histidinol-phosphate transaminase (HSTPT), EC 2.6.1.9
   L-Glutamate + 3-(Imidazol-4-yl)-2-oxopropyl phosphate -> 2-Oxoglutarate + L-Histidinol phosphate  (cytosol)
   Genes: WP_006592812.1 or WP_040563524.1 or WP_083876186.1

10. Histidinol-phosphatase (HISTP), EC 3.1.3.15
   H2O + L-Histidinol phosphate -> L-Histidinol + Phosphate  (cytosol)
   Genes: WP_006593686.1

11. Histidinol dehydrogenase (HISTD), EC 1.1.1.23
   H2O + L-Histidinol + 2 Nicotinamide adenine dinucleotide -> 3 H+ + L-Histidine + 2 Nicotinamide adenine dinucleotide - reduced  (cytosol)
   Genes: WP_051988759.1

12. Histidase r (HISDr), EC 4.3.1.3
   L-Histidine -> Ammonium + Urocanate  (cytosol)
   Genes: WP_006592518.1

13. Urocanase (URCN), EC 4.2.1.49
   H2O + Urocanate -> 4-Imidazolone-5-propanoate  (cytosol)
   Genes: WP_006592524.1

14. Imidazolonepropionase (IZPN), EC 3.5.2.7
   H2O + 4-Imidazolone-5-propanoate -> H+ + N-Formimidoyl-L-glutamate  (cytosol)
   Genes: WP_006592525.1

15. Formimidoylglutamase (FGLU), EC 3.5.3.8
   H+ + H2O + N-Formimidoyl-L-glutamate -> L-Glutamate + Formamide  (cytosol)
   Genes: WP_006592523.1

16. FORGLUIH, EC 3.5.3.13
   2 H+ + H2O + N-Formimidoyl-L-glutamate -> Ammonia + N-Formyl-L-glutamate  (cytosol)
   Genes: WP_006593849.1

17. N-Formyl-L-glutamate amidohydrolase (NFORGLUAH), EC 3.5.1.68
   H2O + N-Formyl-L-glutamate -> Formate + L-Glutamate + 2 H+  (cytosol)

Genes: WP_006593049.1, WP_006592523.1, WP_006593849.1, WP_006592518.1, WP_051988759.1, WP_006593686.1, WP_006592812.1, WP_040563524.1, WP_083876186.1, WP_006593067.1, WP_006592811.1, WP_006592525.1, WP_083875837.1, WP_006593048.1, WP_006592808.1, WP_006590534.1, WP_006592524.1